Organism: Gopherus agassizii. Proteins placed by automatic annotation (unreviewed entries).

Sub-pathway: (S)-allantoin from urate
Step 1 of 3: factor independent urate hydroxylase (EC 1.7.3.3). Genes: ENSGAGG00000016640.1 (A0A452I597), ENSGAGG00000023400.1 (A0A452IXF8)
  urate + O2 + H2O = 5-hydroxyisourate + H2O2 [RHEA:21368]

Pathway: urate degradation (purine metabolism) in Gopherus agassizii.
